A KEGG organism pathway
Organism: Spiribacter curvatus (Prokaryotes > Bacteria > other Gammaproteobacteria > Spiribacter)
Derived from the reference map by orthology, which does not show that the pathway is active here.

Reaction sequence 1:
(1) L-Glutamate => N-Acetyl-L-glutamate. Acetyl-CoA + L-Glutamate <=> CoA + N-Acetyl-L-glutamate (R00259, EC 2.3.1.1). Catalysed by glutamate N-acetyltransferase / amino-acid N-acetyltransferase: SPICUR_07585; amino-acid N-acetyltransferase: SPICUR_09305.
(2) N-Acetyl-L-glutamate => N-Acetyl-L-glutamate 5-phosphate. ATP + N-Acetyl-L-glutamate <=> ADP + N-Acetyl-L-glutamate 5-phosphate (R02649, EC 2.7.2.8). Catalysed by acetylglutamate kinase: SPICUR_01150.
(3) N-Acetyl-L-glutamate 5-phosphate => N-Acetyl-L-glutamate 5-semialdehyde. N-Acetyl-L-glutamate 5-semialdehyde + Orthophosphate + NADP+ <=> N-Acetyl-L-glutamate 5-phosphate + NADPH + H+ (R03443, EC 1.2.1.38). Catalysed by N-acetyl-gamma-glutamyl-phosphate reductase: SPICUR_08655.
(4) N-Acetyl-L-glutamate 5-semialdehyde => N-Acetylornithine. N-Acetylornithine + 2-Oxoglutarate <=> N-Acetyl-L-glutamate 5-semialdehyde + L-Glutamate (R02283, EC 2.6.1.11). Catalysed by acetylornithine/N-succinyldiaminopimelate aminotransferase: SPICUR_07340.
(5) N-Acetylornithine <=> L-Ornithine. N-Acetylornithine + L-Glutamate <=> L-Ornithine + N-Acetyl-L-glutamate (R02282, EC 2.3.1.35). Catalysed by glutamate N-acetyltransferase / amino-acid N-acetyltransferase: SPICUR_07585.

Reaction sequence 2:
(1) Carbamoyl phosphate + L-Ornithine => L-Citrulline. Carbamoyl phosphate + L-Ornithine <=> Orthophosphate + L-Citrulline (R01398, EC 2.1.3.3). Catalysed by ornithine carbamoyltransferase: SPICUR_07345.
(2) L-Citrulline + L-Aspartate => N-(L-Arginino)succinate. ATP + L-Citrulline + L-Aspartate <=> AMP + Diphosphate + N-(L-Arginino)succinate (R01954, EC 6.3.4.5). Catalysed by argininosuccinate synthase: SPICUR_02540.
(3) N-(L-Arginino)succinate => L-Arginine + Fumarate. N-(L-Arginino)succinate <=> Fumarate + L-Arginine (R01086, EC 4.3.2.1). Catalysed by argininosuccinate lyase: SPICUR_00150.

Further reactions:
Ammonia => L-Glutamine. ATP + L-Glutamate + Ammonia <=> ADP + Orthophosphate + L-Glutamine (R00253, EC 6.3.1.2). Catalysed by glutamine synthetase: glnA (SPICUR_00045).
L-Glutamate <=> Ammonia. L-Glutamate + NAD+ + H2O <=> 2-Oxoglutarate + Ammonia + NADH + H+ (R00243, EC 1.4.1.2). Catalysed by glutamate dehydrogenase: SPICUR_00195.
2-Oxoglutarate => L-Glutamate. L-Aspartate + 2-Oxoglutarate <=> Oxaloacetate + L-Glutamate (R00355, EC 2.6.1.1). Catalysed by aspartate aminotransferase: SPICUR_03615.

This pathway is Arginine biosynthesis - Spiribacter curvatus.
KEGG pathway spiu00220
Class: Metabolism > Amino acid metabolism

Modules complete in this genome:
Ornithine biosynthesis, glutamate => ornithine (M00028)
Arginine biosynthesis, ornithine => arginine (M00844)
